Tetrahydrofolate interconversion in Desulforamulus ferrireducens

Class: One-carbon metabolism. Proteins placed by automatic annotation (unreviewed entries).

Member: glycine hydroxymethyltransferase (EC 2.1.2.1). Genes: glyA (B0537_15710, A0A1S6J034)
  (6R)-5,10-methylene-5,6,7,8-tetrahydrofolate + glycine + H2O = (6S)-5,6,7,8-tetrahydrofolate + L-serine [RHEA:15481]
Member: methylenetetrahydrofolate reductase (NADH) (EC 1.5.1.54); methylenetetrahydrofolate reductase [NAD(P)H] (EC 1.5.1.20). Genes: B0537_11015 (A0A1S6IXS0)
  (6S)-5-methyl-5,6,7,8-tetrahydrofolate + NAD(+) = (6R)-5,10-methylene-5,6,7,8-tetrahydrofolate + NADH + H(+) [RHEA:19821]
Member: formate--tetrahydrofolate ligase (EC 6.3.4.3). Genes: fhs (B0537_01400, A0A1S6ISX2)
  (6S)-5,6,7,8-tetrahydrofolate + formate + ATP = (6R)-10-formyltetrahydrofolate + ADP + phosphate [RHEA:20221]
Member: methenyltetrahydrofolate cyclohydrolase (EC 3.5.4.9); methylenetetrahydrofolate dehydrogenase (NADP(+)) (EC 1.5.1.5). Genes: folD (B0537_05055, A0A1S6IUR4)
  (6R)-5,10-methenyltetrahydrofolate + H2O = (6R)-10-formyltetrahydrofolate + H(+) [RHEA:23700]
  (6R)-5,10-methylene-5,6,7,8-tetrahydrofolate + NADP(+) = (6R)-5,10-methenyltetrahydrofolate + NADPH [RHEA:22812]
